Fatty acid biosynthesis in Candidatus Methylopumilus planktonicus

Class: Lipid metabolism. Proteins placed by automatic annotation (unreviewed entries).

Member: enoyl-[acyl-carrier-protein] reductase (NADH) (EC 1.3.1.9). Genes: fabI (BN1208_0834, A0A0D6EW94)
  a 2,3-saturated acyl-[ACP] + NAD(+) = a (2E)-enoyl-[ACP] + NADH + H(+) [RHEA:10240]
Member: beta-ketoacyl-[acyl-carrier-protein] synthase III (EC 2.3.1.180). Genes: fabH (BN1208_0785, A0A0D6EVZ4)
  malonyl-[ACP] + acetyl-CoA + H(+) = 3-oxobutanoyl-[ACP] + CO2 + CoA [RHEA:12080]
Member: 3-hydroxyacyl-[acyl-carrier-protein] dehydratase (EC 4.2.1.59); trans-2-decenoyl-[acyl-carrier-protein] isomerase (EC 5.3.3.14). Genes: fabA (BN1208_0639, A0A0D6EUX7)
  a (3R)-hydroxyacyl-[ACP] = a (2E)-enoyl-[ACP] + H2O [RHEA:13097]
  (3R)-hydroxydecanoyl-[ACP] = (2E)-decenoyl-[ACP] + H2O [RHEA:41860]
  (2E)-decenoyl-[ACP] = (3Z)-decenoyl-[ACP] [RHEA:23568]
Member: 3-oxoacyl-[acyl-carrier-protein] reductase (EC 1.1.1.100). Genes: fabG (BN1208_0787, A0A0D6EWL6)
  a (3R)-hydroxyacyl-[ACP] + NADP(+) = a 3-oxoacyl-[ACP] + NADPH + H(+) [RHEA:17397]
Member: beta-ketoacyl-[acyl-carrier-protein] synthase I (EC 2.3.1.41); beta-ketoacyl-[acyl-carrier-protein] synthase II (EC 2.3.1.179). Genes: fabF (BN1208_0789, A0A0D6EVC4)
  a fatty acyl-[ACP] + malonyl-[ACP] + H(+) = a 3-oxoacyl-[ACP] + holo-[ACP] + CO2 [RHEA:22836]
  (9Z)-hexadecenoyl-[ACP] + malonyl-[ACP] + H(+) = 3-oxo-(11Z)-octadecenoyl-[ACP] + holo-[ACP] + CO2 [RHEA:55040]
Other members. Genes: accB (BN1208_0008, A0A0D6ETH3), acpP (BN1208_0788, A0A0D6EW50)
